# Predicted complex CACNG1-MFSD1-TMEM222-ZC2HC1B
Organism: Homo sapiens
Complex Portal accession: CPX-22173

Components:
1. CACNG1 (Voltage-dependent calcium channel gamma-1 subunit, UniProt Q06432)
2. ZC2HC1B (Zinc finger C2HC domain-containing protein 1B, UniProt Q5TFG8)
3. TMEM222 (Transmembrane protein 222, UniProt Q9H0R3)
4. MFSD1 (Lysosomal dipeptide transporter MFSD1, UniProt Q9H3U5)

hu.MAP: huMAP3_11604.1
Evidence: machine learning method evidence used in automatic assertion (ECO:0008004)